# Coenzyme metabolism > tetrapyrrol biosynthesis > heme biosynthesis and modification > heme oxygenase

Organism: Quercus lobata
Source: MapMan bin assignment (PLAZA 5.0)

Genes assigned to this bin (2):
- QL10p023438
- HO2 (heme oxygenase 2)

Identifier: 7.12.5.2
Parent bin: Coenzyme metabolism > tetrapyrrol biosynthesis > heme biosynthesis and modification
